One subsystem of Flavobacterium_frigidarium_S25_bc21_testmultiplegenomes (TheMEMOLab/SalmonMicrobialGenomeAtlas_SMGA), a genome-scale metabolic model of Flavobacterium frigidarium: 12 reactions and 5 genes.

1. Cobinamide adenyltransferase, EC 2.5.1.17
   ATP + Cobinamide + proton ⇌ Adenosyl cobinamide + triphosphate(5-)  (cytosol)
   Genes: Flavobacterium_frigidarium_S25_bc21__testmultiplegenomes.RAST.CDS.2582

2. Adenosyl cobinamide kinase, EC 2.7.1.156
   Adenosyl cobinamide + ATP → Adenosyl cobinamide phosphate + ADP + proton  (cytosol)

3. Adenosyl cobinamide phosphate guanyltransferase, EC 2.7.7.62
   Adenosyl cobinamide phosphate + GTP + proton → Adenosine-GDP-cobinamide + Diphosphate  (cytosol)

4. Adenosylcobalamin 5-phosphate synthase, EC 2.7.8.26
   Adenosine-GDP-cobinamide + N1-(alpha-D-ribosyl)-5,6-dimethylbenzimidazole → Adenosylcobalamin + GMP + proton  (cytosol)

5. cob(I)alamin adenosyltransferase, EC 2.5.1.17
   ATP + Cob(I)alamin + proton ⇌ Adenosylcobalamin + triphosphate(5-)  (cytosol)
   Genes: Flavobacterium_frigidarium_S25_bc21__testmultiplegenomes.RAST.CDS.2582

6. Oxygen Independent coproporphyrinogen-III oxidase, EC 1.3.98.3, 1.3.99.22
   2 S-Adenosyl-L-methionine + Coproporphyrinogen III → 2 Carbon dioxide + 2 5-Deoxyadenosine + 2 L-methionine + Protoporphyrinogen IX  (cytosol)
   Genes: Flavobacterium_frigidarium_S25_bc21__testmultiplegenomes.RAST.CDS.2766

7. cob(I)yrinic acid a,c-diamide adenosyltransferase, EC 2.5.1.17
   ATP + Cob(I)yrinate a,c diamide + proton → Adenosyl cobyrinate diamide + triphosphate(5-)  (cytosol)
   Genes: Flavobacterium_frigidarium_S25_bc21__testmultiplegenomes.RAST.CDS.2582

8. alpha-ribazole 5-phosphate phosphatase, EC 3.1.3.73
   N1-(5-Phospho-alpha-D-ribosyl)-5,6-dimethylbenzimidazole + Water → hydrogenphosphate + N1-(alpha-D-ribosyl)-5,6-dimethylbenzimidazole  (cytosol)

9. S adenosyl L methionine uroporphyrinogen III C methyltransferase
   S-Adenosyl-L-methionine + Uroporphyrinogen III ⇌ S-Adenosyl-L-homocysteine + proton + Precorrin 1  (cytosol)
   Genes: Flavobacterium_frigidarium_S25_bc21__testmultiplegenomes.RAST.CDS.672 or Flavobacterium_frigidarium_S25_bc21__testmultiplegenomes.RAST.CDS.1227

10. S adenosyl L methionine precorrin 1 C methyltransferase
   S-Adenosyl-L-methionine + Precorrin 1 ⇌ S-Adenosyl-L-homocysteine + dihydrosirohydrochlorin  (cytosol)
   Genes: Flavobacterium_frigidarium_S25_bc21__testmultiplegenomes.RAST.CDS.1227 or Flavobacterium_frigidarium_S25_bc21__testmultiplegenomes.RAST.CDS.672

11. sirohydrochlorin dehydrogenase (NAD), EC 1.3.1.76
   dihydrosirohydrochlorin + Nicotinamide adenine dinucleotide → proton + Nicotinamide adenine dinucleotide - reduced + sirohydrochlorin  (cytosol)
   Genes: Flavobacterium_frigidarium_S25_bc21__testmultiplegenomes.RAST.CDS.1226

12. sirohydrochlorin ferrochelatase, EC 4.99.1.4
   Fe2+ + sirohydrochlorin → 3 proton + Siroheme  (cytosol)
   Genes: Flavobacterium_frigidarium_S25_bc21__testmultiplegenomes.RAST.CDS.1226

Genes: Flavobacterium_frigidarium_S25_bc21__testmultiplegenomes.RAST.CDS.2582, Flavobacterium_frigidarium_S25_bc21__testmultiplegenomes.RAST.CDS.2766, Flavobacterium_frigidarium_S25_bc21__testmultiplegenomes.RAST.CDS.1227, Flavobacterium_frigidarium_S25_bc21__testmultiplegenomes.RAST.CDS.672, Flavobacterium_frigidarium_S25_bc21__testmultiplegenomes.RAST.CDS.1226

Subsystem: Vitamin B12 metabolism